Organism: Oidiodendron maius Zn. Proteins placed by automatic annotation (unreviewed entries).

Sub-pathway: L-tryptophan from chorismate
Step 4 of 5: indole-3-glycerol-phosphate synthase (EC 4.1.1.48); phosphoribosylanthranilate isomerase (EC 5.3.1.24); anthranilate synthase (EC 4.1.3.27). Genes: OIDMADRAFT_158448 (A0A0C3HN19)
  1-(2-carboxyphenylamino)-1-deoxy-D-ribulose 5-phosphate + H(+) = (1S,2R)-1-C-(indol-3-yl)glycerol 3-phosphate + CO2 + H2O [RHEA:23476]
  N-(5-phospho-beta-D-ribosyl)anthranilate = 1-(2-carboxyphenylamino)-1-deoxy-D-ribulose 5-phosphate [RHEA:21540]
  chorismate + L-glutamine = anthranilate + pyruvate + L-glutamate + H(+) [RHEA:21732]
Step 5 of 5: tryptophan synthase (EC 4.2.1.20). Genes: OIDMADRAFT_178541 (A0A0C3CUH7)
  (1S,2R)-1-C-(indol-3-yl)glycerol 3-phosphate + L-serine = D-glyceraldehyde 3-phosphate + L-tryptophan + H2O [RHEA:10532]

Not placed at a step:
Other members. Genes: OIDMADRAFT_100558 (A0A0C3D2S9)

Pathway: L-tryptophan biosynthesis (amino-acid biosynthesis) in Oidiodendron maius Zn.
